Organism: Digitaria exilis
Source: MapMan bin assignment (PLAZA 5.0)

Subgroup 1 (12):
Dexi7A01G0010890, Dexi9A01G0016030, Dexi9A01G0016020, DexiUA01G0009260, Dexi9B01G0012380, Dexi9B01G0012370, Dexi3B01G0012410, Dexi6B01G0019050, Dexi6A01G0021030, Dexi6A01G0019990, Dexi7B01G0011680, Dexi3A01G0012310

Subgroup 2 (6):
Dexi1A01G0023910, Dexi1B01G0022970, Dexi5B01G0040160, Dexi7A01G0017360, Dexi7A01G0017370, Dexi7B01G0018030

Plant-specific (12):
Dexi6B01G0013540, Dexi2B01G0017310, Dexi6A01G0015290, Dexi2B01G0016660, Dexi6A01G0015210, Dexi6B01G0013500, Dexi2A01G0017690, Dexi2A01G0017680, Dexi2A01G0018380, Dexi6A01G0015220, Dexi6A01G0015230, Dexi2A01G0017660

MapMan bin: Protein homeostasis > ubiquitin-proteasome system > ubiquitin-fold protein conjugation > ubiquitin conjugation (ubiquitylation) > ubiquitin-ligase E3 activities > RBR-type E3 ligase activities
Identifier: 19.2.2.1.4.4
Parent bin: Protein homeostasis > ubiquitin-proteasome system > ubiquitin-fold protein conjugation > ubiquitin conjugation (ubiquitylation) > ubiquitin-ligase E3 activities
Child terms with annotated genes: Protein homeostasis > ubiquitin-proteasome system > ubiquitin-fold protein conjugation > ubiquitin conjugation (ubiquitylation) > ubiquitin-ligase E3 activities > RBR-type E3 ligase activities > E3 ubiquitin ligase (RBR-Ariadne) (12); Protein homeostasis > ubiquitin-proteasome system > ubiquitin-fold protein conjugation > ubiquitin conjugation (ubiquitylation) > ubiquitin-ligase E3 activities > RBR-type E3 ligase activities > E3 ubiquitin ligase (ARA54) (6); Protein homeostasis > ubiquitin-proteasome system > ubiquitin-fold protein conjugation > ubiquitin conjugation (ubiquitylation) > ubiquitin-ligase E3 activities > RBR-type E3 ligase activities > plant-specific E3 ubiquitin ligase (RSL/RFA) (12)
